A KEGG organism pathway
Organism: Pseudomonas cavernae (Prokaryotes > Bacteria > other Gammaproteobacteria > Pseudomonas)
Derived from the reference map by orthology, which does not show that the pathway is active here.
Only part of this genome's gene assignments is listed here.

Interactions and regulation (reference wiring, genes placed by orthology):
  Key: -> activation, -| inhibition, => induced expression, =| repressed expression, --- binding, -+- dissociation, ..> indirect effect, -/- lost interaction, ... state change.
  D3880_18240 [MMAB] -> Cob(II)alamin (binding/association)

Genes:
  D3880_11090: methionine synthase [K00548; EC 2.1.1.13]
  D3880_18240: cob(I)yrinic acid a,c-diamide adenosyltransferase [K00798; EC 2.5.1.17]

This pathway is Cobalamin transport and metabolism - Pseudomonas cavernae.
KEGG pathway pcav04980
Class: Organismal Systems > Digestive system
